A KEGG organism pathway
Organism: Austrofundulus limnaeus (annual killifish) (Eukaryotes > Animals > Fishes > other Teleostei)
Projected from a reference pathway through KEGG orthologs, so not all of it need apply to this organism.

## Genes
  tyro3 (106527284): tyrosine-protein kinase receptor TYRO3-like [K05116; EC 2.7.10.1]
  phb1 (106527723): prohibitin [K17080]

The pathway described above: Virion - Flavivirus and Alphavirus - Austrofundulus limnaeus (annual killifish)
KEGG pathway alim03264
Class: Genetic Information Processing > Information processing in viruses
